One subsystem of Paraburkholderia_fungorum_MAG_04__testmultiplegenomes_RAST_fbamodel_SEED_model (TheMEMOLab/SalmonMicrobialGenomeAtlas_SMGA), a genome-scale metabolic model of Paraburkholderia fungorum: 18 reactions and 43 genes.
The model file names no subsystems; reactions are grouped by the subsystem or pathway that their identifiers have in BiGG, VMH, KEGG or MetaCyc, so a group may be only a fragment of its pathway.

- (R)-3-Hydroxybutanoyl-CoA <=> H2O + Crotonyl-CoA in the cytosol_0. (3R)-3-Hydroxybutanoyl-CoA hydro-lyase (EC 4.2.1.55), encoded by Paraburkholderia_fungorum_MAG_04__testmultiplegenomes.RAST.CDS.2487.
- Isocitrate => Succinate + Glyoxalate in the cytosol_0. isocitrate glyoxylate lyase succinate forming (EC 4.1.3.1), encoded by Paraburkholderia_fungorum_MAG_04__testmultiplegenomes.RAST.CDS.7500.
- NADPH + Glyoxalate + H+ => NADP + Glycolate in the cytosol_0. Glycolate:NADP+ oxidoreductase (EC 1.1.1.26, 1.1.1.79), encoded by Paraburkholderia_fungorum_MAG_04__testmultiplegenomes.RAST.CDS.4022 or Paraburkholderia_fungorum_MAG_04__testmultiplegenomes.RAST.CDS.4022.
- O2 + Glycolate => H2O2 + Glyoxalate in the cytosol_0. Glycolate oxygen 2 oxidoreductase (EC 1.1.3.15), encoded by Paraburkholderia_fungorum_MAG_04__testmultiplegenomes.RAST.CDS.2551 or Paraburkholderia_fungorum_MAG_04__testmultiplegenomes.RAST.CDS.1074.
- NADH + Glyoxalate + H+ => NAD + Glycolate in the cytosol_0. Glycolate:NAD+ oxidoreductase (EC 1.1.1.26, 1.1.1.29, 1.1.99.14), encoded by Paraburkholderia_fungorum_MAG_04__testmultiplegenomes.RAST.CDS.4022.
- 2 Glyoxalate + H+ => CO2 + Tartronate semialdehyde in the cytosol_0. glyoxylate carboxy lyase dimerizing tartronate semialdehyde forming (EC 4.1.1.47), encoded by Paraburkholderia_fungorum_MAG_04__testmultiplegenomes.RAST.CDS.1301.
- NAD + Glycerate <=> NADH + H+ + Tartronate semialdehyde in the cytosol_0. Glycerate NAD plus oxidoreductase (EC 1.1.1.60), encoded by Paraburkholderia_fungorum_MAG_04__testmultiplegenomes.RAST.CDS.5722 or Paraburkholderia_fungorum_MAG_04__testmultiplegenomes.RAST.CDS.1303 or Paraburkholderia_fungorum_MAG_04__testmultiplegenomes.RAST.CDS.7146 or Paraburkholderia_fungorum_MAG_04__testmultiplegenomes.RAST.CDS.841 or Paraburkholderia_fungorum_MAG_04__testmultiplegenomes.RAST.CDS.5452.
- Hydroxypyruvate <=> Tartronate semialdehyde in the cytosol_0. hydroxypyruvate aldose ketose isomerase (EC 5.3.1.22), encoded by Paraburkholderia_fungorum_MAG_04__testmultiplegenomes.RAST.CDS.1302.
- NADP + Glycerate <=> NADPH + H+ + Tartronate semialdehyde in the cytosol_0. Glycerate NADP plus oxidoreductase (EC 1.1.1.60), encoded by Paraburkholderia_fungorum_MAG_04__testmultiplegenomes.RAST.CDS.7146 or Paraburkholderia_fungorum_MAG_04__testmultiplegenomes.RAST.CDS.5452 or Paraburkholderia_fungorum_MAG_04__testmultiplegenomes.RAST.CDS.841 or Paraburkholderia_fungorum_MAG_04__testmultiplegenomes.RAST.CDS.5722 or Paraburkholderia_fungorum_MAG_04__testmultiplegenomes.RAST.CDS.1303.
- 4-Hydroxy-2-oxoglutarate <=> Pyruvate + Glyoxalate in the cytosol_0. 4 hydroxy 2 oxoglutarate glyoxylate lyase pyruvate forming (EC 4.1.3.16, 4.1.3.42), encoded by Paraburkholderia_fungorum_MAG_04__testmultiplegenomes.RAST.CDS.5990 and Paraburkholderia_fungorum_MAG_04__testmultiplegenomes.RAST.CDS.5990.
- Malyl-CoA <=> Acetyl-CoA + Glyoxalate in the cytosol_0. 3S 3 carboxy 3 hydroxypropanoyl CoA glyoxylate lyase acetyl CoA forming (EC 4.1.3.24), encoded by Paraburkholderia_fungorum_MAG_04__testmultiplegenomes.RAST.CDS.5355.
- 2 H2O + O2 => 2 H2O2 in the cytosol_0. hydrogen-peroxide:hydrogen-peroxide oxidoreductase (EC 1.11.1.21, 1.11.1.6), encoded by Paraburkholderia_fungorum_MAG_04__testmultiplegenomes.RAST.CDS.2453 or (Paraburkholderia_fungorum_MAG_04__testmultiplegenomes.RAST.CDS.787 or Paraburkholderia_fungorum_MAG_04__testmultiplegenomes.RAST.CDS.1084 or Paraburkholderia_fungorum_MAG_04__testmultiplegenomes.RAST.CDS.3556) or Paraburkholderia_fungorum_MAG_04__testmultiplegenomes.RAST.CDS.5407.
- NADP + (R)-3-Hydroxybutanoyl-CoA <=> NADPH + H+ + Acetoacetyl-CoA in the cytosol_0. 3 Hydroxybutanoyl CoA NADP plus oxidoreductase (EC 1.1.1.36), encoded by Paraburkholderia_fungorum_MAG_04__testmultiplegenomes.RAST.CDS.2640 or Paraburkholderia_fungorum_MAG_04__testmultiplegenomes.RAST.CDS.1231 or Paraburkholderia_fungorum_MAG_04__testmultiplegenomes.RAST.CDS.7054.
- H+ + Oxalyl-CoA => CO2 + Formyl-CoA in the cytosol_0. oxalyl CoA carboxy lyase formyl CoA forming (EC 4.1.1.8), encoded by Paraburkholderia_fungorum_MAG_04__testmultiplegenomes.RAST.CDS.5221.
- H2O + 10-Formyltetrahydrofolate => Formate + H+ + Tetrahydrofolate in the cytosol_0. 10-Formyltetrahydrofolate amidohydrolase (EC 3.5.1.10), encoded by Paraburkholderia_fungorum_MAG_04__testmultiplegenomes.RAST.CDS.2036 or Paraburkholderia_fungorum_MAG_04__testmultiplegenomes.RAST.CDS.6294 or Paraburkholderia_fungorum_MAG_04__testmultiplegenomes.RAST.CDS.1827.
- NAD + Formate => NADH + CO2 in the cytosol_0. Formate:NAD+ oxidoreductase (EC 1.17.1.9, 1.2.1.2), encoded by Paraburkholderia_fungorum_MAG_04__testmultiplegenomes.RAST.CDS.4899 or Paraburkholderia_fungorum_MAG_04__testmultiplegenomes.RAST.CDS.4898 or (Paraburkholderia_fungorum_MAG_04__testmultiplegenomes.RAST.CDS.220 or Paraburkholderia_fungorum_MAG_04__testmultiplegenomes.RAST.CDS.7927) or Paraburkholderia_fungorum_MAG_04__testmultiplegenomes.RAST.CDS.4896 or (Paraburkholderia_fungorum_MAG_04__testmultiplegenomes.RAST.CDS.2294 or Paraburkholderia_fungorum_MAG_04__testmultiplegenomes.RAST.CDS.3288 or Paraburkholderia_fungorum_MAG_04__testmultiplegenomes.RAST.CDS.895 or Paraburkholderia_fungorum_MAG_04__testmultiplegenomes.RAST.CDS.729) or (Paraburkholderia_fungorum_MAG_04__testmultiplegenomes.RAST.CDS.7929 or Paraburkholderia_fungorum_MAG_04__testmultiplegenomes.RAST.CDS.7930) or Paraburkholderia_fungorum_MAG_04__testmultiplegenomes.RAST.CDS.4897 or Paraburkholderia_fungorum_MAG_04__testmultiplegenomes.RAST.CDS.7928.
- 2-Oxoglutarate + L-Glutamine + 2 H+ + 2 Reducedferredoxin => 2 L-Glutamate + 2 Oxidizedferredoxin in the cytosol_0. L-Glutamate:ferredoxin oxidoreductase (transaminating) (EC 1.4.7.1), encoded by Paraburkholderia_fungorum_MAG_04__testmultiplegenomes.RAST.CDS.1111.
- H2O + 2-Phosphoglycolate => Phosphate + Glycolate in the cytosol_0. 2-Phosphoglycolate phosphohydrolase (EC 3.1.3.18), encoded by Paraburkholderia_fungorum_MAG_04__testmultiplegenomes.RAST.CDS.4358 or Paraburkholderia_fungorum_MAG_04__testmultiplegenomes.RAST.CDS.4902 or Paraburkholderia_fungorum_MAG_04__testmultiplegenomes.RAST.CDS.4902 or Paraburkholderia_fungorum_MAG_04__testmultiplegenomes.RAST.CDS.4031.

Genes: Paraburkholderia_fungorum_MAG_04__testmultiplegenomes.RAST.CDS.2487, Paraburkholderia_fungorum_MAG_04__testmultiplegenomes.RAST.CDS.7500, Paraburkholderia_fungorum_MAG_04__testmultiplegenomes.RAST.CDS.4022, Paraburkholderia_fungorum_MAG_04__testmultiplegenomes.RAST.CDS.2453, Paraburkholderia_fungorum_MAG_04__testmultiplegenomes.RAST.CDS.787, Paraburkholderia_fungorum_MAG_04__testmultiplegenomes.RAST.CDS.1084, Paraburkholderia_fungorum_MAG_04__testmultiplegenomes.RAST.CDS.3556, Paraburkholderia_fungorum_MAG_04__testmultiplegenomes.RAST.CDS.5407, Paraburkholderia_fungorum_MAG_04__testmultiplegenomes.RAST.CDS.4899, Paraburkholderia_fungorum_MAG_04__testmultiplegenomes.RAST.CDS.4898, Paraburkholderia_fungorum_MAG_04__testmultiplegenomes.RAST.CDS.220, Paraburkholderia_fungorum_MAG_04__testmultiplegenomes.RAST.CDS.7927, Paraburkholderia_fungorum_MAG_04__testmultiplegenomes.RAST.CDS.4896, Paraburkholderia_fungorum_MAG_04__testmultiplegenomes.RAST.CDS.2294, Paraburkholderia_fungorum_MAG_04__testmultiplegenomes.RAST.CDS.3288, Paraburkholderia_fungorum_MAG_04__testmultiplegenomes.RAST.CDS.895, Paraburkholderia_fungorum_MAG_04__testmultiplegenomes.RAST.CDS.729, Paraburkholderia_fungorum_MAG_04__testmultiplegenomes.RAST.CDS.7929, Paraburkholderia_fungorum_MAG_04__testmultiplegenomes.RAST.CDS.7930, Paraburkholderia_fungorum_MAG_04__testmultiplegenomes.RAST.CDS.4897, Paraburkholderia_fungorum_MAG_04__testmultiplegenomes.RAST.CDS.7928, Paraburkholderia_fungorum_MAG_04__testmultiplegenomes.RAST.CDS.5722, Paraburkholderia_fungorum_MAG_04__testmultiplegenomes.RAST.CDS.1303, Paraburkholderia_fungorum_MAG_04__testmultiplegenomes.RAST.CDS.7146, Paraburkholderia_fungorum_MAG_04__testmultiplegenomes.RAST.CDS.841, Paraburkholderia_fungorum_MAG_04__testmultiplegenomes.RAST.CDS.5452, Paraburkholderia_fungorum_MAG_04__testmultiplegenomes.RAST.CDS.1302, Paraburkholderia_fungorum_MAG_04__testmultiplegenomes.RAST.CDS.2640, Paraburkholderia_fungorum_MAG_04__testmultiplegenomes.RAST.CDS.1231, Paraburkholderia_fungorum_MAG_04__testmultiplegenomes.RAST.CDS.7054, Paraburkholderia_fungorum_MAG_04__testmultiplegenomes.RAST.CDS.1301, Paraburkholderia_fungorum_MAG_04__testmultiplegenomes.RAST.CDS.5221, Paraburkholderia_fungorum_MAG_04__testmultiplegenomes.RAST.CDS.2551, Paraburkholderia_fungorum_MAG_04__testmultiplegenomes.RAST.CDS.1074, Paraburkholderia_fungorum_MAG_04__testmultiplegenomes.RAST.CDS.5990, Paraburkholderia_fungorum_MAG_04__testmultiplegenomes.RAST.CDS.2036, Paraburkholderia_fungorum_MAG_04__testmultiplegenomes.RAST.CDS.6294, Paraburkholderia_fungorum_MAG_04__testmultiplegenomes.RAST.CDS.1827, Paraburkholderia_fungorum_MAG_04__testmultiplegenomes.RAST.CDS.1111, Paraburkholderia_fungorum_MAG_04__testmultiplegenomes.RAST.CDS.4358, Paraburkholderia_fungorum_MAG_04__testmultiplegenomes.RAST.CDS.4902, Paraburkholderia_fungorum_MAG_04__testmultiplegenomes.RAST.CDS.4031, Paraburkholderia_fungorum_MAG_04__testmultiplegenomes.RAST.CDS.5355

Subsystem: Glyoxylate and dicarboxylate metabolism